Regulation of leaf development

Organism: Oryza sativa Indica Group
Source: Plant Reactome R-OSI-9627657; GO: leaf development (GO:0048366)

Inferred computationally, by protein orthology, from the curated rice pathway; names of forms and residue numbers follow that pathway's proteins.

Part of: Vegetative structure development
Child pathways:
- Trans-zeatin biosynthesis

Members (sub-pathways included) (1): BGIOSGA029789